AMP biosynthesis via salvage pathway in Arenimonas malthae CC-JY-1

Class: Purine metabolism. Proteins placed by automatic annotation (unreviewed entries).

Sub-pathway: AMP from ADP
Step 1 of 1: adenylate kinase (EC 2.7.4.3). Genes: adk (N790_09625, A0A091B1S2)
  AMP + ATP = 2 ADP [RHEA:12973]

Sub-pathway: AMP from adenine
Step 1 of 1: adenine phosphoribosyltransferase (EC 2.4.2.7). Genes: apt (N790_05195, A0A091BIC0)
  AMP + diphosphate = 5-phospho-alpha-D-ribose 1-diphosphate + adenine [RHEA:16609]
